Organism: Xenorhabdus beddingii. Proteins placed by automatic annotation (unreviewed entries).

Sub-pathway: isopentenyl diphosphate from 1-deoxy-D-xylulose 5-phosphate
Step 1 of 6: 1-deoxy-D-xylulose-5-phosphate reductoisomerase (EC 1.1.1.267). Genes: dxr (Xbed_02055, A0A1Y2SP22)
  2-C-methyl-D-erythritol 4-phosphate + NADP(+) = 1-deoxy-D-xylulose 5-phosphate + NADPH + H(+) [RHEA:13717]
Step 2 of 6: 2-C-methyl-D-erythritol 4-phosphate cytidylyltransferase (EC 2.7.7.60). Genes: ispD (Xbed_00227, A0A1Y2SS52)
  2-C-methyl-D-erythritol 4-phosphate + CTP + H(+) = 4-CDP-2-C-methyl-D-erythritol + diphosphate [RHEA:13429]
Step 3 of 6: 4-(cytidine 5'-diphospho)-2-C-methyl-D-erythritol kinase (EC 2.7.1.148). Genes: ispE (Xbed_02222, A0A1Y2SPF3)
  4-CDP-2-C-methyl-D-erythritol + ATP = 4-CDP-2-C-methyl-D-erythritol 2-phosphate + ADP + H(+) [RHEA:18437]
Step 4 of 6: 2-C-methyl-D-erythritol 2,4-cyclodiphosphate synthase (EC 4.6.1.12). Genes: ispF (Xbed_00226, A0A1Y2SS75)
  4-CDP-2-C-methyl-D-erythritol 2-phosphate = 2-C-methyl-D-erythritol 2,4-cyclic diphosphate + CMP [RHEA:23864]
Step 5 of 6: (E)-4-hydroxy-3-methylbut-2-enyl-diphosphate synthase (flavodoxin) (EC 1.17.7.3). Genes: ispG (Xbed_02397, A0A1Y2SMM1)
  (2E)-4-hydroxy-3-methylbut-2-enyl diphosphate + oxidized [flavodoxin] + H2O + 2 H(+) = 2-C-methyl-D-erythritol 2,4-cyclic diphosphate + reduced [flavodoxin] [RHEA:43604]
Step 6 of 6: 4-hydroxy-3-methylbut-2-enyl diphosphate reductase (EC 1.17.7.4). Genes: ispH (Xbed_00684, A0A1Y2SR25)
  isopentenyl diphosphate + 2 oxidized [2Fe-2S]-[ferredoxin] + H2O = (2E)-4-hydroxy-3-methylbut-2-enyl diphosphate + 2 reduced [2Fe-2S]-[ferredoxin] + 2 H(+) [RHEA:24488]
  dimethylallyl diphosphate + 2 oxidized [2Fe-2S]-[ferredoxin] + H2O = (2E)-4-hydroxy-3-methylbut-2-enyl diphosphate + 2 reduced [2Fe-2S]-[ferredoxin] + 2 H(+) [RHEA:24825]

Pathway: isopentenyl diphosphate biosynthesis via DXP pathway (isoprenoid biosynthesis) in Xenorhabdus beddingii.
